Organism: Flavimaricola marinus. Proteins placed by automatic annotation (unreviewed entries).

Sub-pathway: L-lysine from L-alpha-aminoadipate (fungal route)
Step 3 of 3: saccharopine dehydrogenase (NAD(+), L-lysine-forming) (EC 1.5.1.7). Genes: ald_3 (LOM8899_03172, A0A238LHF3)
  L-saccharopine + NAD(+) + H2O = L-lysine + 2-oxoglutarate + NADH + H(+) [RHEA:12440]

Pathway: L-lysine biosynthesis via AAA pathway (amino-acid biosynthesis) in Flavimaricola marinus.
